Urea cycle in Skermanella aerolata

Class: Nitrogen metabolism. Proteins placed by automatic annotation (unreviewed entries).

Sub-pathway: L-ornithine and urea from L-arginine
Step 1 of 1: arginase (EC 3.5.3.1). Genes: SAE02_65040 (A0A512E0V2)
  L-arginine + H2O = urea + L-ornithine [RHEA:20569]
